Organism: Planotetraspora kaengkrachanensis. Proteins placed by automatic annotation (unreviewed entries).

Member: trehalose-phosphatase (EC 3.1.3.12). Genes: Pka01_43820 (A0A8J3PUG2)
  alpha,alpha-trehalose 6-phosphate + H2O = alpha,alpha-trehalose + phosphate [RHEA:23420]
Other members. Genes: Pka01_50210 (A0A8J3PVL4)

Pathway: trehalose biosynthesis (glycan biosynthesis) in Planotetraspora kaengkrachanensis.
